Acetyl-CoA biosynthesis in Nonomuraea mesophila

Class: Metabolic intermediate biosynthesis. Proteins placed by automatic annotation (unreviewed entries).

Sub-pathway: acetyl-CoA from acetate
Step 1 of 2: acetate kinase (EC 2.7.2.1). Genes: ackA (E1295_38665, A0A4R5EFM2), ackA (E1295_18620, A0A4R5FHM2)
  acetate + ATP = acetyl phosphate + ADP [RHEA:11352]
